MapMan bin: Cell cycle organisation > mitosis and meiosis > meiotic recombination > meiotic crossover > class II interference-insensitive crossover pathway > MUS81-dependent pathway > MUS81-EME1 Holliday junction cleavage heterodimer
Species: Oryza alta
Database: MapMan bin assignment (PLAZA 5.0)
Identifier: 13.3.5.5.2.1.1
Parent bin: Cell cycle organisation > mitosis and meiosis > meiotic recombination > meiotic crossover > class II interference-insensitive crossover pathway > MUS81-dependent pathway
Child terms with annotated genes: Cell cycle organisation > mitosis and meiosis > meiotic recombination > meiotic crossover > class II interference-insensitive crossover pathway > MUS81-dependent pathway > MUS81-EME1 Holliday junction cleavage heterodimer > component MUS81 (2); Cell cycle organisation > mitosis and meiosis > meiotic recombination > meiotic crossover > class II interference-insensitive crossover pathway > MUS81-dependent pathway > MUS81-EME1 Holliday junction cleavage heterodimer > component EME1 (2)

Cell cycle organisation > mitosis and meiosis > meiotic recombination > meiotic crossover > class II interference-insensitive crossover pathway > MUS81-dependent pathway > MUS81-EME1 Holliday junction cleavage heterodimer > component MUS81 (2):
GWHGAZTO006911, GWHGAZTO059246

Cell cycle organisation > mitosis and meiosis > meiotic recombination > meiotic crossover > class II interference-insensitive crossover pathway > MUS81-dependent pathway > MUS81-EME1 Holliday junction cleavage heterodimer > component EME1 (2):
- GWHGAZTO031801
- GWHGAZTO045784
